Orc1 removal from chromatin

Organism: Xenopus tropicalis
Source: Reactome R-XTR-68949

Inferred computationally, by protein orthology, from the curated human pathway; names of forms and residue numbers follow that pathway's proteins.

Parent pathway: Switching of origins to a post-replicative state

PMID: 11739726, 11809796, 11931757, 1110244

Steps, following the curated links (steps without a link are placed after those that make their inputs):

1. Ubiquitinated Orc1 enters the cytosol
Inputs: phospho-orc1 {O-phospho-L-serine, O-phospho-L-threonine, ubiquitinylated lysine} [nucleoplasm]
Outputs: phospho-orc1 {O-phospho-L-serine, O-phospho-L-threonine, ubiquitinylated lysine} [cytosol]
PMID: 11739726
Followed by: step 2

2. Ubiquitinated Orc1 is degraded by the proteasome
Inputs: phospho-orc1 {O-phospho-L-serine, O-phospho-L-threonine, ubiquitinylated lysine}
Outputs: 3 ubiquitin
Location: cytosol
Catalysed by: 26S proteasome, endopeptidase activity
Where:
  ubiquitin = any of rps27a(1-76), ubc, uba52
  26S proteasome = complex of 20S core particle, 19S regulatory particle
  20S core particle = complex of 2 20S CP inner ring, 2 20S CP outer ring
  20S CP inner ring = complex of PSMB2, Ghost homologue of PSMB3, Ghost homologue of PSMB5, PSMB1, Ghost homologue of PSMB6, Ghost homologue of PSMB7, Ghost homologue of PSMB4
  20S CP outer ring = complex of PSMA3, PSMA1, PSMA6, PSMA7, PSMA2, PSMA4, PSMA5
  19S regulatory particle = complex of 19S RP base, 19S RP lid
  19S RP base = complex of PSMD1, Ghost homologue of ADRM1, PSMC2:PSMC1:PSMD2, PSMC3:PSMC6, PSMC4:PSMC5
  PSMC2:PSMC1:PSMD2 = complex of PSMD2, PSMC2:PSMC1
  PSMC2:PSMC1 = complex of PSMC1, PSMC2
  PSMC3:PSMC6 = complex of PSMC3, PSMC6
  PSMC4:PSMC5 = complex of PSMC4, PSMC5
  19S RP lid = complex of 19S RP lid particle 2, PSMD8
  19S RP lid particle 2 = complex of 19S RP Lid Module 1, 19S RP lid particle 3
  19S RP Lid Module 1 = complex of PSMD11, PSMD7:PSMD12:PSMD13:PSMD14
  PSMD7:PSMD12:PSMD13:PSMD14 = complex of PSMD13, PSMD7, PSMD14, PSMD12
  19S RP lid particle 3 = complex of PSMD6, PSMD3, Ghost homologue of SEM1
PMID: 11739726, 11931757

3. Orc1 is phosphorylated by cyclin A/CDK2
Inputs: pre-replicative complex + ATP
Outputs: ADP + pre-replicative complex (Orc1-minus) + phospho-orc1 {O-phospho-L-serine, O-phospho-L-threonine}
Location: nucleoplasm
Catalysed by: CCNA:p-T160-CDK2, cyclin-dependent protein serine/threonine kinase activity (EC 2.7.11.22)
Where:
  pre-replicative complex = complex of CDT1:CDC6:ORC:origin complex, MCM2-7
  CDT1:CDC6:ORC:origin complex = complex of CDC6:ORC:origin complex, CDT1
  CDC6:ORC:origin complex = complex of CDC6, ORC:origin of replication
  ORC:origin of replication = complex of Ghost homologue of origin of replication, ORC5, phospho-orc6, ORC4, ORC1, ORC3, Orc2 associated with MCM8
  phospho-orc6: with O-phospho-L-threonine at 195
  Orc2 associated with MCM8 = complex of ORC2, MCM8
  MCM2-7 = complex of MCM2:MCM4:MCM6:MCM7, MCM3:MCM5
  MCM2:MCM4:MCM6:MCM7 = complex of MCM2, MCM4:MCM6:MCM7
  MCM4:MCM6:MCM7 = complex of MCM6 (zmcm6), MCM4, MCM7
  MCM3:MCM5 = complex of MCM5, MCM3
  pre-replicative complex (Orc1-minus) = complex of CDC6, ORC5, origin of replication, ORC4, CDT1, ORC3, MCM2-7, Orc2 associated with MCM8, ORC6
  CCNA:p-T160-CDK2 = complex of p-T160-CDK2 (cdk2), CCNA
  p-T160-CDK2 (cdk2): with O-phospho-L-threonine at 160
  CCNA = any of CCNA1, CCNA2
PMID: 11931757

Participating genes (46): ccna1, ccna2, cdc6, cdk2, cdt1, mcm2, mcm3, mcm4, mcm5, mcm7, mcm8, orc1, orc2, orc3, orc4, orc5, orc6, psma1, psma2, psma3, psma4, psma5, psma6, psma7, psmb1, psmb2, psmc1, psmc2, psmc3, psmc4, psmc5, psmc6, psmd1, psmd11, psmd12, psmd13, psmd14, psmd2, psmd3, psmd6, psmd7, psmd8, rps27a, uba52, ubc, zmcm6